Pathway: Cysteine and methionine metabolism - Ziziphus jujuba (Chinese jujube)
KEGG pathway zju00270
Organism: Ziziphus jujuba (Chinese jujube) (Eukaryotes > Plants > Eudicots > Buckthorn family)
Derived from the reference map by orthology, which does not show that the pathway is active here.
Class: Metabolism > Amino acid metabolism

Cysteine and methionine are sulfur-containing amino acids. Cysteine is synthesized from serine through different pathways in different organism groups. In bacteria and plants, cysteine is converted from serine (via acetylserine) by transfer of hydrogen sulfide. In animals, methionine-derived homocysteine is used as sulfur source and its condensation product with serine (cystathionine) is converted to cysteine. Cysteine is metabolized to pyruvate in multiple routes. Methionine is an essential amino acid, which animals cannot synthesize. In bacteria and plants, methionine is synthesized from aspartate. S-Adenosylmethionine (SAM), synthesized from methionine and ATP, is a methyl group donor in many important transfer reactions including DNA methylation for regulation of gene expression. SAM may also be used to regenerate methionine in the methionine salvage pathway.

[Methionine salvage pathway (module M00034, complete in this genome)]
(1) L-Methionine => S-Adenosyl-L-methionine. Orthophosphate + Diphosphate + S-Adenosyl-L-methionine <=> ATP + L-Methionine + H2O (R00177, EC 2.5.1.6). Catalysed by S-adenosylmethionine synthetase: 107409969, 107411463, 107411715, 107431950.
(2) S-Adenosyl-L-methionine => S-Adenosylmethioninamine. S-Adenosyl-L-methionine + H+ <=> S-Adenosylmethioninamine + CO2 (R00178, EC 4.1.1.50). Catalysed by S-adenosylmethionine decarboxylase: 107416501, 107423231, 107428270.
(3) S-Adenosylmethioninamine => 5'-Methylthioadenosine. S-Adenosylmethioninamine + Putrescine <=> 5'-Methylthioadenosine + Spermidine (R01920, EC 2.5.1.16). Catalysed by spermidine synthase: 107405731, 107414606, 125418593.
(4) 5'-Methylthioadenosine => 5-Methylthio-D-ribose. 5'-Methylthioadenosine + H2O <=> Adenine + 5-Methylthio-D-ribose (R01401, EC 3.2.2.16). Catalysed by 5'-methylthioadenosine nucleosidase: 125424362.
(5) 5-Methylthio-D-ribose => S-Methyl-5-thio-D-ribose 1-phosphate. ATP + 5-Methylthio-D-ribose <=> ADP + S-Methyl-5-thio-D-ribose 1-phosphate (R04143, EC 2.7.1.100). Catalysed by 5-methylthioribose kinase: 107427008, 107427009.
(6) S-Methyl-5-thio-D-ribose 1-phosphate <=> S-Methyl-5-thio-D-ribulose 1-phosphate (R04420, EC 5.3.1.23). Catalysed by methylthioribose-1-phosphate isomerase: 107423916.
(7) S-Methyl-5-thio-D-ribulose 1-phosphate => 2,3-Diketo-5-methylthiopentyl-1-phosphate. S-Methyl-5-thio-D-ribulose 1-phosphate <=> 2,3-Diketo-5-methylthiopentyl-1-phosphate + H2O (R07392, EC 4.2.1.109). Catalysed by methylthioribulose 1-phosphate dehydratase / enolase-phosphatase E1: 107417426, 107422451.
(8) 2,3-Diketo-5-methylthiopentyl-1-phosphate => 2-Hydroxy-3-keto-5-methylthiopentenyl-1-phosphate. Reaction R07393. No gene is listed for this step.
(9) 2-Hydroxy-3-keto-5-methylthiopentenyl-1-phosphate => 1,2-Dihydroxy-5-(methylthio)pent-1-en-3-one. Reaction R07394. No gene is listed for this step.
  Alternative to steps 8-9: 2,3-Diketo-5-methylthiopentyl-1-phosphate => 1,2-Dihydroxy-5-(methylthio)pent-1-en-3-one. 2,3-Diketo-5-methylthiopentyl-1-phosphate + H2O <=> 1,2-Dihydroxy-5-(methylthio)pent-1-en-3-one + Orthophosphate (R07395, EC 3.1.3.77). Catalysed by methylthioribulose 1-phosphate dehydratase / enolase-phosphatase E1: 107417426, 107422451.
(10) 1,2-Dihydroxy-5-(methylthio)pent-1-en-3-one => 4-Methylthio-2-oxobutanoic acid. 1,2-Dihydroxy-5-(methylthio)pent-1-en-3-one + Oxygen <=> 4-Methylthio-2-oxobutanoic acid + Formate (R07364, EC 1.13.11.54). Catalysed by 1,2-dihydroxy-3-keto-5-methylthiopentene dioxygenase: 107423094, 107423143.
(11) 4-Methylthio-2-oxobutanoic acid => L-Methionine. 4-Methylthio-2-oxobutanoic acid + L-Glutamate <=> L-Methionine + 2-Oxoglutarate (R07396, EC 2.6.1.5). Catalysed by tyrosine aminotransferase: 107417315, 107417411, 107417412, 107432580. Alternatively: L-Glutamine + 4-Methylthio-2-oxobutanoic acid <=> 2-Oxoglutaramate + L-Methionine (R12507, EC 2.6.1.117). Catalysed by L-glutamine---4-(methylsulfanyl)-2-oxobutanoate aminotransferase: 107403249.

[Methionine biosynthesis, aspartate => homoserine => methionine (module M00017, complete in this genome)]
(1) L-Aspartate => 4-Phospho-L-aspartate. ATP + L-Aspartate <=> ADP + 4-Phospho-L-aspartate (R00480, EC 2.7.2.4). Catalysed by aspartate kinase: 107427957, 107429585, 107429704; bifunctional aspartokinase / homoserine dehydrogenase 1: 107423468.
(2) 4-Phospho-L-aspartate => L-Aspartate 4-semialdehyde. L-Aspartate 4-semialdehyde + Orthophosphate + NADP+ <=> 4-Phospho-L-aspartate + NADPH + H+ (R02291, EC 1.2.1.11). Catalysed by aspartate-semialdehyde dehydrogenase: 125418739.
(3) L-Aspartate 4-semialdehyde <=> L-Homoserine. L-Homoserine + NAD+ <=> L-Aspartate 4-semialdehyde + NADH + H+ (R01773, EC 1.1.1.3). Catalysed by bifunctional aspartokinase / homoserine dehydrogenase 1: 107423468. Alternatively: L-Homoserine + NADP+ <=> L-Aspartate 4-semialdehyde + NADPH + H+ (R01775, EC 1.1.1.3). Catalysed by bifunctional aspartokinase / homoserine dehydrogenase 1: 107423468.
(4) L-Homoserine <=> O-Succinyl-L-homoserine. Reaction R01777. No gene is listed for this step.
(5) O-Succinyl-L-homoserine => L-Cystathionine. O-Succinyl-L-homoserine + L-Cysteine <=> L-Cystathionine + Succinate (R03260, EC 2.5.1.48). Catalysed by cystathionine gamma-synthase: 107406356.
(6) From the product of step 3: L-Homoserine => O-Phospho-L-homoserine. ATP + L-Homoserine <=> ADP + O-Phospho-L-homoserine (R01771, EC 2.7.1.39). Catalysed by homoserine kinase: 107427187.
(7) O-Phospho-L-homoserine => L-Cystathionine. O-Phospho-L-homoserine + L-Cysteine <=> L-Cystathionine + Orthophosphate (R13363, EC 2.5.1.160). Catalysed by plant cystathionine gamma-synthase: 107406356.
(8) L-Cystathionine => L-Homocysteine. L-Cystathionine + H2O <=> L-Homocysteine + Ammonia + Pyruvate (R01286, EC 4.4.1.13). Catalysed by cysteine-S-conjugate beta-lyase: 107433787.
(9) L-Homocysteine => L-Methionine. 5-Methyltetrahydropteroyltri-L-glutamate + L-Homocysteine <=> Tetrahydropteroyltri-L-glutamate + L-Methionine (R04405, EC 2.1.1.14). Catalysed by 5-methyltetrahydropteroyltriglutamate--homocysteine methyltransferase: 107410384, 107433064.

[Ethylene biosynthesis, methionine => ethylene (module M00368, complete in this genome)]
(1) L-Methionine => S-Adenosyl-L-methionine. Reaction R00177 (107409969, 107411463, 107411715, 107431950), as in step 1 of module M00034.
(2) S-Adenosyl-L-methionine => 1-Aminocyclopropane-1-carboxylate. S-Adenosyl-L-methionine <=> 1-Aminocyclopropane-1-carboxylate + 5'-Methylthioadenosine (R00179, EC 4.4.1.14). Catalysed by 1-aminocyclopropane-1-carboxylate synthase: 107420607, 107423985, 107425000; 1-aminocyclopropane-1-carboxylate synthase 1/2/6: 107430205, 107432945.
(3) 1-Aminocyclopropane-1-carboxylate => Ethylene. 1-Aminocyclopropane-1-carboxylate + Ascorbate + Oxygen <=> Ethylene + Cyanide ion + Dehydroascorbate + CO2 + 2 H2O (R07214, EC 1.14.17.4). Catalysed by aminocyclopropanecarboxylate oxidase: 107414763, 107417150, 107421119, 107423970.

[Cysteine biosynthesis, serine => cysteine (module M00021, complete in this genome)]
(1) L-Serine <=> O-Acetyl-L-serine. L-Serine + Acetyl-CoA <=> O-Acetyl-L-serine + CoA (R00586, EC 2.3.1.30). Catalysed by serine O-acetyltransferase: 107403316, 107403319, 107415427, 107424031, 107424304.
(2) O-Acetyl-L-serine + Hydrogen sulfide => L-Cysteine. O-Acetyl-L-serine + Hydrogen sulfide <=> L-Cysteine + Acetate (R00897, EC 2.5.1.47). Catalysed by cysteine synthase: 107407249, 107407262, 107407993, 107412265, 107412269, 107412275, 107423175; L-3-cyanoalanine synthase/ cysteine synthase: 107404050.

[Methionine degradation (module M00035, partly present)]
(1) L-Methionine => S-Adenosyl-L-methionine. Reaction R00177 (107409969, 107411463, 107411715, 107431950), as in step 1 of module M00034.
(2) S-Adenosyl-L-methionine => S-Adenosyl-L-homocysteine. S-Adenosyl-L-methionine + DNA cytosine <=> S-Adenosyl-L-homocysteine + 5-Methylcytosine in DNA (R04858, EC 2.1.1.37). Catalysed by DNA (cytosine-5)-methyltransferase 1: 107415803, 107434359.
(3) S-Adenosyl-L-homocysteine => L-Homocysteine. S-Adenosyl-L-homocysteine + H2O <=> Adenosine + L-Homocysteine (R00192, EC 3.13.2.1). Catalysed by adenosylhomocysteinase: 107418260, 107422360.
(4) L-Serine + L-Homocysteine => L-Cystathionine. Reaction R01290. No gene is listed for this step.

[Further reactions]
  L-Methionine => Methanethiol. L-Methionine + H2O <=> Methanethiol + Ammonia + 2-Oxobutanoate (R00654, EC 4.4.1.11). Catalysed by methionine-gamma-lyase: 107430088.
  L-Methionine => 4-Methylthio-2-oxobutanoic acid. L-Methionine + Indolepyruvate <=> 4-Methylthio-2-oxobutanoic acid + L-Tryptophan (R12055, EC 2.6.1.-). Catalysed by aromatic aminotransferase: 107406801.
  S-Adenosyl-L-methionine => Nicotianamine + 5'-Methylthioadenosine. 3 S-Adenosyl-L-methionine <=> 3 5'-Methylthioadenosine + Nicotianamine (R00075, EC 2.5.1.43). Catalysed by nicotianamine synthase: 107411605, 107418990, 125421187.
  1,2-Dihydroxy-5-(methylthio)pent-1-en-3-one => 3-(Methylthio)propanoate. 1,2-Dihydroxy-5-(methylthio)pent-1-en-3-one + Oxygen <=> 3-(Methylthio)propanoate + Formate + CO (R07363, EC 1.13.11.53). Catalysed by 1,2-dihydroxy-3-keto-5-methylthiopentene dioxygenase: 107423094, 107423143.
  L-Homocysteine => L-Methionine. S-Methyl-L-methionine + L-Homocysteine <=> 2 L-Methionine (R11063, EC 2.1.1.10). Catalysed by homocysteine S-methyltransferase: 107423145, 107426397, 107429447.
  O-Acetyl-L-homoserine => L-Homocysteine. O-Acetyl-L-homoserine + Thiosulfate + Thioredoxin + H+ <=> L-Homocysteine + Sulfite + Thioredoxin disulfide + Acetate (R02026). Catalysed by cystathionine gamma-synthase: 107406356.
  O-Acetyl-L-homoserine => L-Cystathionine. O-Acetyl-L-homoserine + L-Cysteine <=> L-Cystathionine + Acetate (R03217, EC 2.5.1.48). Catalysed by cystathionine gamma-synthase: 107406356.
  O-Succinyl-L-homoserine => 2-Oxobutanoate. O-Succinyl-L-homoserine + H2O <=> 2-Oxobutanoate + Succinate + Ammonia (R00999, EC 2.5.1.48). Catalysed by cystathionine gamma-synthase: 107406356.
  2-Oxobutanoate <=> (S)-2-Aminobutanoate. (S)-2-Aminobutanoate + 2-Oxoglutarate <=> 2-Oxobutanoate + L-Glutamate (R10991, EC 2.6.1.42). Catalysed by branched-chain amino acid aminotransferase: 107420601, 107420625, 107420627, 107425030, 107427095, 107427107.
  (S)-2-Aminobutanoate => gamma-L-Glutamyl-L-2-aminobutyrate. ATP + L-Glutamate + (S)-2-Aminobutanoate <=> ADP + Orthophosphate + gamma-L-Glutamyl-L-2-aminobutyrate (R10993, EC 6.3.2.2). Catalysed by glutamate---cysteine ligase: 107429880, 107429881, 107429899, 107429901, 112488868.
  gamma-L-Glutamyl-L-2-aminobutyrate => Ophthalmate. ATP + gamma-L-Glutamyl-L-2-aminobutyrate + Glycine <=> ADP + Orthophosphate + Ophthalmate (R10994, EC 6.3.2.3). Catalysed by glutathione synthase: 107411964.
  2-Oxobutanoate <=> (S)-2-Aminobutanoate. L-Alanine + 2-Oxobutanoate <=> Pyruvate + (S)-2-Aminobutanoate (R10992, EC 2.6.1.44). Catalysed by alanine-glyoxylate transaminase / (R)-3-amino-2-methylpropionate-pyruvate transaminase: 107431291, 125423957.
  O-Succinyl-L-homoserine => L-Homocysteine. O-Succinyl-L-homoserine + Hydrogen sulfide <=> L-Homocysteine + Succinate (R01288, EC 2.5.1.48). Catalysed by cystathionine gamma-synthase: 107406356.
  L-Cysteine <=> Pyruvate. L-Cysteine + H2O <=> Hydrogen sulfide + Pyruvate + Ammonia (R00782, EC 4.4.1.13, 4.4.1.28). Catalysed by cysteine-S-conjugate beta-lyase: 107433787; L-cysteine desulfhydrase: 107411685, 107411704, 107426174.
  3-Sulfino-L-alanine => 3-Sulfinylpyruvate. 3-Sulfino-L-alanine + 2-Oxoglutarate <=> 3-Sulfinylpyruvate + L-Glutamate (R02619, EC 2.6.1.1). Catalysed by aspartate aminotransferase, chloroplastic: 107420360; aspartate aminotransferase, cytoplasmic: 107420693, 107420694; aspartate aminotransferase, mitochondrial: 107431017, 125421882.
  Mercaptopyruvate => 3-Mercaptolactate. 3-Mercaptolactate + NAD+ <=> Mercaptopyruvate + NADH + H+ (R03104, EC 1.1.1.27). Catalysed by L-lactate dehydrogenase: 107418882.
  Mercaptopyruvate => Pyruvate. Mercaptopyruvate + Thioredoxin <=> Hydrogen sulfide + Pyruvate + Thioredoxin disulfide (R03105, EC 2.8.1.2). Catalysed by thiosulfate/3-mercaptopyruvate sulfurtransferase: 107417867.
  L-Cysteine <=> Mercaptopyruvate. L-Cysteine + 2-Oxoglutarate <=> Mercaptopyruvate + Glutamate (R00896, EC 2.6.1.1). Catalysed by aspartate aminotransferase, chloroplastic: 107420360; aspartate aminotransferase, cytoplasmic: 107420693, 107420694; aspartate aminotransferase, mitochondrial: 107431017, 125421882.
  L-Cysteate <=> 3-Sulfopyruvate. L-Cysteate + 2-Oxoglutarate <=> 3-Sulfopyruvate + L-Glutamate (R02433, EC 2.6.1.1). Catalysed by aspartate aminotransferase, chloroplastic: 107420360; aspartate aminotransferase, cytoplasmic: 107420693, 107420694; aspartate aminotransferase, mitochondrial: 107431017, 125421882.
  D-Cysteine => Pyruvate. D-Cysteine + H2O <=> Hydrogen sulfide + Ammonia + Pyruvate (R01874, EC 4.4.1.15). Catalysed by D-cysteine desulfhydrase: 107419587, 107428480.
  L-Cystine => Thiocysteine. L-Cystine + H2O <=> Pyruvate + Ammonia + Thiocysteine (R02408, EC 4.4.1.13). Catalysed by cysteine-S-conjugate beta-lyase: 107433787.
  O-Phospho-L-serine <=> 3-Phosphonooxypyruvate. O-Phospho-L-serine + 2-Oxoglutarate <=> 3-Phosphonooxypyruvate + L-Glutamate (R04173, EC 2.6.1.52). Catalysed by phosphoserine aminotransferase: 107424359.
  3-Phosphonooxypyruvate <=> 3-Phospho-D-glycerate. 3-Phospho-D-glycerate + NAD+ <=> 3-Phosphonooxypyruvate + NADH + H+ (R01513, EC 1.1.1.95). Catalysed by D-3-phosphoglycerate dehydrogenase / 2-oxoglutarate reductase: 107406999, 107433022.
  O-Phospho-L-serine => L-Cysteine. O-Phospho-L-serine + Hydrogen sulfide <=> L-Cysteine + Orthophosphate (R07274, EC 2.5.1.47). Catalysed by cysteine synthase: 107407249, 107407262, 107407993, 107412265, 107412269, 107412275, 107423175.
  O-Acetyl-L-serine => S-Sulfo-L-cysteine. O-Acetyl-L-serine + Thiosulfate <=> S-Sulfo-L-cysteine + Acetate (R03132, EC 2.5.1.144). Catalysed by S-sulfo-L-cysteine synthase (O-acetyl-L-serine-dependent): 107432999.
  (2R)-3-Sulfolactate <=> 3-Sulfopyruvate. (2R)-3-Sulfolactate + NAD+ <=> 3-Sulfopyruvate + NADH + H+ (R07136, EC 1.1.1.37). Catalysed by malate dehydrogenase: 107422883, 107424209, 107424214, 107424221, 112492492, 132799075; malate dehydrogenase: 107419247, 107424991, 107427480, 107432538.

[Compounds on the reference map, across all species]
S-Adenosyl-L-methionine; S-Adenosyl-L-homocysteine; Pyruvate; L-Alanine; L-Aspartate; Glutathione; Sulfate; L-Serine; L-Methionine; Sulfite; L-Cysteine; 2-Oxobutanoate; L-Homocysteine; 5'-Methylthioadenosine; 3-Phospho-D-glycerate; L-Homoserine; Hydrogen sulfide; Methanethiol; L-Aspartate 4-semialdehyde; L-Cystine; L-Cysteate; 3-Sulfino-L-alanine; D-Cysteine; Mercaptopyruvate; O-Acetyl-L-serine; O-Phospho-L-serine; O-Acetyl-L-homoserine; O-Succinyl-L-homoserine; S-Adenosylmethioninamine; 4-Methylthio-2-oxobutanoic acid; 1-Aminocyclopropane-1-carboxylate; L-Homocystine; Thiocysteine; Dehydroalanine; L-Cystathionine; (S)-2-Aminobutanoate; L-Methionine S-oxide; 4-Phospho-L-aspartate; 5-Methylthio-D-ribose; N-Formylmethionine; 3-Phosphonooxypyruvate; S-Inosyl-L-homocysteine; S-Ribosyl-L-homocysteine; S-Methyl-5-thio-D-ribose 1-phosphate; S-Methyl-5-thio-D-ribulose 1-phosphate; Nicotianamine; Aminoacyl-L-methionine; S-Glutathionyl-L-cysteine; 3-Sulfinylpyruvate; 3-Sulfopyruvate; 3-Mercaptolactate; S-Sulfo-L-cysteine; Ethylene; 3-(Methylthio)propanoate; Sulfur dioxide; 1-Deoxy-D-xylulose 5-phosphate; HSO3-; (S)-3-Sulfolactate; (2R)-3-Sulfolactate; 1,2-Dihydroxy-5-(methylthio)pent-1-en-3-one; 2,3-Diketo-5-methylthiopentyl-1-phosphate; 2-Hydroxy-3-keto-5-methylthiopentenyl-1-phosphate; N-Acyl-L-homoserine lactone; 5'-S-Methyl-5'-thioinosine; gamma-L-Glutamyl-L-2-aminobutyrate; Ophthalmate; S-Methyl-1-thio-D-xylulose 5-phosphate

[Modules complete in this genome]
  Cysteine biosynthesis, serine => cysteine (M00021)
  Ethylene biosynthesis, methionine => ethylene (M00368)
  Methionine salvage pathway (M00034)
  Methionine biosynthesis, aspartate => homoserine => methionine (M00017)

[Related pathways]
  Glycolysis / Gluconeogenesis; Alanine, aspartate and glutamate metabolism; Glycine, serine and threonine metabolism; Valine, leucine and isoleucine biosynthesis; Taurine and hypotaurine metabolism; Glutathione metabolism; Pyruvate metabolism; Propanoate metabolism; Pantothenate and CoA biosynthesis; Terpenoid backbone biosynthesis; Sulfur metabolism
